# Protein biosynthesis > ribosome biogenesis > large ribosomal subunit (LSU) > LSU proteome > component *(eL19)

Organism: Solanum tuberosum
Source: MapMan bin assignment (Mercator4 v7, UniTato)

Genes assigned to this bin (1):
- Soltu.DM.09G023740

Identifier: 17.1.2.1.20
Parent bin: Protein biosynthesis > ribosome biogenesis > large ribosomal subunit (LSU) > LSU proteome
